Tetrahydrofolate interconversion in Symbiodinium necroappetens

Class: One-carbon metabolism. Proteins placed by automatic annotation (unreviewed entries).

Member: glycine hydroxymethyltransferase (EC 2.1.2.1). Genes: SHM4 (SNEC2469_LOCUS3071, A0A812K8Y1), SHM4 (SNEC2469_LOCUS10087, A0A812Q4M6), SHM3 (SNEC2469_LOCUS14181, A0A812SY80), SHM4 (SNEC2469_LOCUS19418, A0A812WCT7), SHM4 (SNEC2469_LOCUS19419, A0A812WKS1), SNEC2469_LOCUS27297 (A0A813ABG5), glyA2 (SNEC2469_LOCUS28993, A0A813AVF7), glyA2 (SNEC2469_LOCUS32492, A0A813BXB4)
  (6R)-5,10-methylene-5,6,7,8-tetrahydrofolate + glycine + H2O = (6S)-5,6,7,8-tetrahydrofolate + L-serine [RHEA:15481]
Other members. Genes: SNEC2469_LOCUS9339 (A0A812PRH9), SNEC2469_LOCUS18458 (A0A812VU24)
